EMBL GEMs Aureimonas phyllosphaerae L9 753 KACC 16231 DSM 25026: Glycerophospholipid metabolism
Organism: Aureimonas phyllosphaerae L9 753 KACC 16231 DSM 25026
125 reactions and 19 genes.
The model file names no subsystems; reactions are grouped by the subsystem or pathway that their identifiers have in BiGG, VMH, KEGG or MetaCyc, so a group may be only a fragment of its pathway.

reaction | equation | compartment | EC | gene rule | PMID
Acyl-(acyl carrier protein):phosphate acyltransferase (C12:0) | Dodecanoyl-ACP (n-C12:0ACP) + H+ + Phosphate → Acyl carrier protein + Dodecanoly-phosphate (n-C12:0) | cytosol | - | WP_090959755.1 or (WP_026358398.1 and WP_090959755.1) | -
Acyl-phosphate:glycerol-3-phosphate acyltransferase (C12:0) | Dodecanoly-phosphate (n-C12:0) + Glycerol 3-phosphate → 1-dodecanoyl-sn-glycerol 3-phosphate + H+ + Phosphate | cytosol | - | WP_090959342.1 | -
1-tetradecanoyl-sn-glycerol 3-phosphate O-acyltransferase (n-C12:0) | 1-dodecanoyl-sn-glycerol 3-phosphate + Dodecanoyl-ACP (n-C12:0ACP) → Acyl carrier protein + 1,2-didodecanoyl-sn-glycerol 3-phosphate | cytosol | 2.3.1.51 | WP_090962837.1 | -
CDP-diacylglycerol synthetase (n-C12:0) | CTP + H+ + 1,2-didodecanoyl-sn-glycerol 3-phosphate → CDP-1,2-didodecanoylglycerol + Diphosphate | cytosol | 2.7.7.41 | WP_090964491.1 | -
CDP-Diacylglycerol pyrophostatase (n-C12:0) | CDP-1,2-didodecanoylglycerol + H2O → CMP + 2 H+ + 1,2-didodecanoyl-sn-glycerol 3-phosphate | cytosol | 3.6.1.26 | WP_090966662.1 | -
Phosphatidylglycerol synthase (n-C12:0) | CDP-1,2-didodecanoylglycerol + Glycerol 3-phosphate → CMP + H+ + Phosphatidylglycerophosphate (didodecanoyl, n-C12:0) | cytosol | 2.7.8.5 | WP_090959822.1 | -
Phosphatidylglycerol phosphate phosphatase (n-C14:0) | H2O + Phosphatidylglycerophosphate (didodecanoyl, n-C12:0) → Phosphatidylglycerol (didodecanoyl, n-C12:0) + Phosphate | cytosol | 3.1.3.27 | - | -
Phosphatidylserine syntase (n-C12:0) | CDP-1,2-didodecanoylglycerol + L-Serine → CMP + H+ + Phosphatidylserine (didodecanoyl, n-C12:0) | cytosol | 2.7.8.8 | - | -
Phosphatidylserine decarboxylase (n-C12:0) | H+ + Phosphatidylserine (didodecanoyl, n-C12:0) → CO2 + Phosphatidylethanolamine (didodecanoyl, n-C12:0) | cytosol | 4.1.1.65 | WP_090959906.1 | -
Acyl-(acyl carrier protein):phosphate acyltransferase (C14:0) | H+ + Myristoyl-ACP (n-C14:0ACP) + Phosphate → Acyl carrier protein + Tetradecanoyl-phosphate (n-C14:0) | cytosol | - | WP_090959755.1 or (WP_026358398.1 and WP_090959755.1) | -
Acyl-phosphate:glycerol-3-phosphate acyltransferase (C14:0) | Glycerol 3-phosphate + Tetradecanoyl-phosphate (n-C14:0) → 1-tetradecanoyl-sn-glycerol 3-phosphate + H+ + Phosphate | cytosol | - | WP_090959342.1 | -
1-tetradecanoyl-sn-glycerol 3-phosphate O-acyltransferase (n-C14:0) | 1-tetradecanoyl-sn-glycerol 3-phosphate + Myristoyl-ACP (n-C14:0ACP) → Acyl carrier protein + 1,2-ditetradecanoyl-sn-glycerol 3-phosphate | cytosol | 2.3.1.51 | WP_090962837.1 | -
CDP-diacylglycerol synthetase (n-C14:0) | CTP + H+ + 1,2-ditetradecanoyl-sn-glycerol 3-phosphate → CDP-1,2-ditetradecanoylglycerol + Diphosphate | cytosol | 2.7.7.41 | WP_090964491.1 | -
CDP-Diacylglycerol pyrophostatase (n-C14:0) | CDP-1,2-ditetradecanoylglycerol + H2O → CMP + 2 H+ + 1,2-ditetradecanoyl-sn-glycerol 3-phosphate | cytosol | 3.6.1.26 | WP_090966662.1 | -
Phosphatidylglycerol synthase (n-C14:0) | CDP-1,2-ditetradecanoylglycerol + Glycerol 3-phosphate → CMP + H+ + Phosphatidylglycerophosphate (ditetradecanoyl, n-C14:0) | cytosol | - | WP_090959822.1 | -
Phosphatidylglycerol phosphate phosphatase (n-C14:0) | H2O + Phosphatidylglycerophosphate (ditetradecanoyl, n-C14:0) → Phosphatidylglycerol (ditetradecanoyl, n-C14:0) + Phosphate | cytosol | - | - | -
Phosphatidylserine syntase (n-C14:0) | CDP-1,2-ditetradecanoylglycerol + L-Serine → CMP + H+ + Phosphatidylserine (ditetradecanoyl, n-C14:0) | cytosol | - | - | -
Phosphatidylserine decarboxylase (n-C14:0) | H+ + Phosphatidylserine (ditetradecanoyl, n-C14:0) → CO2 + Phosphatidylethanolamine (ditetradecanoyl, n-C14:0) | cytosol | - | WP_090959906.1 | -
Acyl-(acyl carrier protein):phosphate acyltransferase (C14:1) | H+ + Phosphate + Cis-tetradec-7-enoyl-[acyl-carrier protein] (n-C14:1) → Acyl carrier protein + Tetradecanoyl-phosphate (n-C14:1) | cytosol | - | WP_090959755.1 or (WP_026358398.1 and WP_090959755.1) | -
Acyl-phosphate:glycerol-3-phosphate acyltransferase (C14:1) | Glycerol 3-phosphate + Tetradecanoyl-phosphate (n-C14:1) → 1-tetradec-7-enoyl-sn-glycerol 3-phosphate + H+ + Phosphate | cytosol | - | WP_090959342.1 | -
1-tetradec-7-enoyl-sn-glycerol 3-phosphate O-acyltransferase (n-C14:1) | 1-tetradec-7-enoyl-sn-glycerol 3-phosphate + Cis-tetradec-7-enoyl-[acyl-carrier protein] (n-C14:1) → Acyl carrier protein + 1,2-ditetradec-7-enoyl-sn-glycerol 3-phosphate | cytosol | 2.3.1.51 | WP_090962837.1 | -
CDP-diacylglycerol synthetase (n-C14:1) | CTP + H+ + 1,2-ditetradec-7-enoyl-sn-glycerol 3-phosphate → CDP-1,2-ditetradec-7-enoylglycerol + Diphosphate | cytosol | 2.7.7.41 | WP_090964491.1 | -
CDP-Diacylglycerol pyrophostatase (n-C14:1) | CDP-1,2-ditetradec-7-enoylglycerol + H2O → CMP + 2 H+ + 1,2-ditetradec-7-enoyl-sn-glycerol 3-phosphate | cytosol | 3.6.1.26 | WP_090966662.1 | -
Phosphatidylglycerol synthase (n-C14:1) | CDP-1,2-ditetradec-7-enoylglycerol + Glycerol 3-phosphate → CMP + H+ + Phosphatidylglycerophosphate (ditetradec-7-enoyl, n-C14:1) | cytosol | - | WP_090959822.1 | -
Phosphatidylglycerol phosphate phosphatase (n-C14:1) | H2O + Phosphatidylglycerophosphate (ditetradec-7-enoyl, n-C14:1) → Phosphatidylglycerol (ditetradec-7-enoyl, n-C14:1) + Phosphate | cytosol | - | - | -
Phosphatidylserine syntase (n-C14:1) | CDP-1,2-ditetradec-7-enoylglycerol + L-Serine → CMP + H+ + Phosphatidylserine (ditetradec-7-enoyl, n-C14:1) | cytosol | - | - | -
Phosphatidylserine decarboxylase (n-C14:1) | H+ + Phosphatidylserine (ditetradec-7-enoyl, n-C14:1) → CO2 + Phosphatidylethanolamine (ditetradec-7-enoyl, n-C14:1) | cytosol | - | WP_090959906.1 | -
Acyl-(acyl carrier protein):phosphate acyltransferase (C16:0) | H+ + Palmitoyl-ACP (n-C16:0ACP) + Phosphate → Acyl carrier protein + Hexadecanoyl-phosphate (n-C16:0) | cytosol | - | WP_090959755.1 or (WP_026358398.1 and WP_090959755.1) | -
Acyl-phosphate:glycerol-3-phosphate acyltransferase (C16:0) | Glycerol 3-phosphate + Hexadecanoyl-phosphate (n-C16:0) → 1-hexadecanoyl-sn-glycerol 3-phosphate + H+ + Phosphate | cytosol | - | WP_090959342.1 | -
1-hexadecanoyl-sn-glycerol 3-phosphate O-acyltransferase (n-C16:0) | 1-hexadecanoyl-sn-glycerol 3-phosphate + Palmitoyl-ACP (n-C16:0ACP) → Acyl carrier protein + 1,2-dihexadecanoyl-sn-glycerol 3-phosphate | cytosol | 2.3.1.51 | WP_090962837.1 | -
CDP-diacylglycerol synthetase (n-C16:0) | CTP + H+ + 1,2-dihexadecanoyl-sn-glycerol 3-phosphate → CDP-1,2-dihexadecanoylglycerol + Diphosphate | cytosol | 2.7.7.41 | WP_090964491.1 | -
CDP-Diacylglycerol pyrophostatase (n-C16:0) | CDP-1,2-dihexadecanoylglycerol + H2O → CMP + 2 H+ + 1,2-dihexadecanoyl-sn-glycerol 3-phosphate | cytosol | 3.6.1.26 | WP_090966662.1 | -
Phosphatidylglycerol synthase (n-C16:0) | CDP-1,2-dihexadecanoylglycerol + Glycerol 3-phosphate → CMP + H+ + Phosphatidylglycerophosphate (dihexadecanoyl, n-C16:0) | cytosol | 2.7.8.5 | WP_090959822.1 | -
Phosphatidylglycerol phosphate phosphatase (n-C16:0) | H2O + Phosphatidylglycerophosphate (dihexadecanoyl, n-C16:0) → Phosphatidylglycerol (dihexadecanoyl, n-C16:0) + Phosphate | cytosol | 3.1.3.27 | - | -
Phosphatidylserine syntase (n-C16:0) | CDP-1,2-dihexadecanoylglycerol + L-Serine → CMP + H+ + Phosphatidylserine (dihexadecanoyl, n-C16:0) | cytosol | 2.7.8.8 | WP_090959903.1 | -
Phosphatidylserine decarboxylase (n-C16:0) | H+ + Phosphatidylserine (dihexadecanoyl, n-C16:0) → CO2 + Phosphatidylethanolamine (dihexadecanoyl, n-C16:0) | cytosol | 4.1.1.65 | WP_090959906.1 | -
Acyl-(acyl carrier protein):phosphate acyltransferase (C16:1) | H+ + Cis-hexadec-9-enoyl-[acyl-carrier protein] (n-C16:1) + Phosphate → Acyl carrier protein + Hexadecanoyl-phosphate (n-C16:1) | cytosol | - | WP_090959755.1 or (WP_026358398.1 and WP_090959755.1) | -
Acyl-phosphate:glycerol-3-phosphate acyltransferase (C16:1) | Glycerol 3-phosphate + Hexadecanoyl-phosphate (n-C16:1) → 1-hexadec-9-enoyl-sn-glycerol 3-phosphate + H+ + Phosphate | cytosol | - | WP_090959342.1 | -
1-hexadec-7-enoyl-sn-glycerol 3-phosphate O-acyltransferase (n-C16:1) | 1-hexadec-9-enoyl-sn-glycerol 3-phosphate + Cis-hexadec-9-enoyl-[acyl-carrier protein] (n-C16:1) → Acyl carrier protein + 1,2-dihexadec-9-enoyl-sn-glycerol 3-phosphate | cytosol | 2.3.1.51 | WP_090962837.1 | -
CDP-diacylglycerol synthetase (n-C16:1) | CTP + H+ + 1,2-dihexadec-9-enoyl-sn-glycerol 3-phosphate → CDP-1,2-dihexadec-9-enoylglycerol + Diphosphate | cytosol | 2.7.7.41 | WP_090964491.1 | -
CDP-Diacylglycerol pyrophostatase (n-C16:1) | CDP-1,2-dihexadec-9-enoylglycerol + H2O → CMP + 2 H+ + 1,2-dihexadec-9-enoyl-sn-glycerol 3-phosphate | cytosol | 3.6.1.26 | WP_090966662.1 | -
Phosphatidylglycerol synthase (n-C16:1) | CDP-1,2-dihexadec-9-enoylglycerol + Glycerol 3-phosphate → CMP + H+ + Phosphatidylglycerophosphate (dihexadec-9-enoyl, n-C16:1) | cytosol | 2.7.8.5 | WP_090959822.1 | -
Phosphatidylglycerol phosphate phosphatase (n-C16:1) | H2O + Phosphatidylglycerophosphate (dihexadec-9-enoyl, n-C16:1) → Phosphatidylglycerol (dihexadec-9-enoyl, n-C16:1) + Phosphate | cytosol | 3.1.3.27 | - | -
Phosphatidylserine syntase (n-C16:1) | CDP-1,2-dihexadec-9-enoylglycerol + L-Serine → CMP + H+ + Phosphatidylserine (dihexadec-9-enoyl, n-C16:1) | cytosol | 2.7.8.8 | - | -
Phosphatidylserine decarboxylase (n-C16:1) | H+ + Phosphatidylserine (dihexadec-9-enoyl, n-C16:1) → CO2 + Phosphatidylethanolamine (dihexadec-9enoyl, n-C16:1) | cytosol | 4.1.1.65 | WP_090959906.1 | -
Acyl-(acyl carrier protein):phosphate acyltransferase (C18:0) | H+ + Octadecanoyl-ACP (n-C18:0ACP) + Phosphate → Acyl carrier protein + Octadecanoyl-phosphate (n-C18:0) | cytosol | - | WP_090959755.1 or (WP_026358398.1 and WP_090959755.1) | -
Acyl-phosphate:glycerol-3-phosphate acyltransferase (C18:0) | Glycerol 3-phosphate + Octadecanoyl-phosphate (n-C18:0) → 1-octadecanoyl-sn-glycerol 3-phosphate + H+ + Phosphate | cytosol | - | WP_090959342.1 | -
1-octadecanoyl-sn-glycerol 3-phosphate O-acyltransferase (n-C18:0) | 1-octadecanoyl-sn-glycerol 3-phosphate + Octadecanoyl-ACP (n-C18:0ACP) → Acyl carrier protein + 1,2-dioctadecanoyl-sn-glycerol 3-phosphate | cytosol | 2.3.1.51 | WP_090962837.1 | -
CDP-diacylglycerol synthetase (n-C18:0) | CTP + H+ + 1,2-dioctadecanoyl-sn-glycerol 3-phosphate → CDP-1,2-dioctadecanoylglycerol + Diphosphate | cytosol | 2.7.7.41 | WP_090964491.1 | -
CDP-Diacylglycerol pyrophostatase (n-C18:0) | CDP-1,2-dioctadecanoylglycerol + H2O → CMP + 2 H+ + 1,2-dioctadecanoyl-sn-glycerol 3-phosphate | cytosol | 3.6.1.26 | WP_090966662.1 | -
Phosphatidylglycerol synthase (n-C18:0) | CDP-1,2-dioctadecanoylglycerol + Glycerol 3-phosphate → CMP + H+ + Phosphatidylglycerophosphate (dioctadecanoyl, n-C18:0) | cytosol | 2.7.8.5 | WP_090959822.1 | -
Phosphatidylglycerol phosphate phosphatase (n-C18:0) | H2O + Phosphatidylglycerophosphate (dioctadecanoyl, n-C18:0) → Phosphatidylglycerol (dioctadecanoyl, n-C18:0) + Phosphate | cytosol | 3.1.3.27 | - | -
Phosphatidylserine syntase (n-C18:0) | CDP-1,2-dioctadecanoylglycerol + L-Serine → CMP + H+ + Phosphatidylserine (dioctadecanoyl, n-C18:0) | cytosol | 2.7.8.8 | WP_090959903.1 | -
Phosphatidylserine decarboxylase (n-C18:0) | H+ + Phosphatidylserine (dioctadecanoyl, n-C18:0) → CO2 + Phosphatidylethanolamine (dioctadecanoyl, n-C18:0) | cytosol | 4.1.1.65 | WP_090959906.1 | -
Acyl-(acyl carrier protein):phosphate acyltransferase (C18:1) | H+ + Cis-octadec-11-enoyl-[acyl-carrier protein] (n-C18:1) + Phosphate → Acyl carrier protein + Octadecanoyl-phosphate (n-C18:1) | cytosol | - | WP_090959755.1 or (WP_026358398.1 and WP_090959755.1) | -
Acyl-phosphate:glycerol-3-phosphate acyltransferase (C18:1) | Glycerol 3-phosphate + Octadecanoyl-phosphate (n-C18:1) → 1-octadec-11-enoyl-sn-glycerol 3-phosphate + H+ + Phosphate | cytosol | - | WP_090959342.1 | -
1-octadec-7-enoyl-sn-glycerol 3-phosphate O-acyltransferase (n-C18:1) | 1-octadec-11-enoyl-sn-glycerol 3-phosphate + Cis-octadec-11-enoyl-[acyl-carrier protein] (n-C18:1) → Acyl carrier protein + 1,2-dioctadec-11-enoyl-sn-glycerol 3-phosphate | cytosol | 2.3.1.51 | WP_090962837.1 | -
CDP-diacylglycerol synthetase (n-C18:1) | CTP + H+ + 1,2-dioctadec-11-enoyl-sn-glycerol 3-phosphate → CDP-1,2-dioctadec-11-enoylglycerol + Diphosphate | cytosol | 2.7.7.41 | WP_090964491.1 | -
CDP-Diacylglycerol pyrophostatase (n-C18:1) | CDP-1,2-dioctadec-11-enoylglycerol + H2O → CMP + 2 H+ + 1,2-dioctadec-11-enoyl-sn-glycerol 3-phosphate | cytosol | 3.6.1.26 | WP_090966662.1 | -
Phosphatidylglycerol synthase (n-C18:1) | CDP-1,2-dioctadec-11-enoylglycerol + Glycerol 3-phosphate → CMP + H+ + Phosphatidylglycerophosphate (dioctadec-11-enoyl, n-C18:1) | cytosol | 2.7.8.5 | WP_090959822.1 | -
Phosphatidylglycerol phosphate phosphatase (n-C18:1) | H2O + Phosphatidylglycerophosphate (dioctadec-11-enoyl, n-C18:1) → Phosphatidylglycerol (dioctadec-11-enoyl, n-C18:1) + Phosphate | cytosol | 3.1.3.27 | - | -
Phosphatidylserine syntase (n-C18:1) | CDP-1,2-dioctadec-11-enoylglycerol + L-Serine → CMP + H+ + Phosphatidylserine (dioctadec-11-enoyl, n-C18:1) | cytosol | 2.7.8.8 | - | -
Phosphatidylserine decarboxylase (n-C18:1) | H+ + Phosphatidylserine (dioctadec-11-enoyl, n-C18:1) → CO2 + Phosphatidylethanolamine (dioctadec-11-enoyl, n-C18:1) | cytosol | 4.1.1.65 | WP_090959906.1 | -
Aldose reductase (acetol) | Acetol + H+ + NADH → (R)-Propane-1,2-diol + NAD+ | cytosol | - | WP_090962687.1 | -
Diacylglycerol kinase (n-C14:0) | 1,2-Diacyl-sn-glycerol (ditetradecanoyl, n-C14:0) + ATP → ADP + H+ + 1,2-ditetradecanoyl-sn-glycerol 3-phosphate | cytosol | - | WP_090960784.1 or WP_090965273.1 | -
Diacylglycerol kinase (n-C16:0) | 1,2-Diacyl-sn-glycerol (dihexadecanoyl, n-C16:0) + ATP → ADP + H+ + 1,2-dihexadecanoyl-sn-glycerol 3-phosphate | cytosol | 2.7.1.107 | WP_090960784.1 or WP_090965273.1 | -
Diacylglycerol kinase (n-C16:1) | 1,2-Diacyl-sn-glycerol (dihexadec-9-enoyl, n-C16:1) + ATP → ADP + H+ + 1,2-dihexadec-9-enoyl-sn-glycerol 3-phosphate | cytosol | - | WP_090960784.1 or WP_090965273.1 | -
Diacylglycerol kinase (n-C18:1) | 1,2-Diacyl-sn-glycerol (dioctadec-11-enoyl, n-C18:1) + ATP → ADP + H+ + 1,2-dioctadec-11-enoyl-sn-glycerol 3-phosphate | cytosol | - | WP_090960784.1 or WP_090965273.1 | -
Glycerophosphodiester phosphodiesterase (Glycerophosphocholine) | Sn-Glycero-3-phosphocholine + H2O → Choline + Glycerol 3-phosphate + H+ | cytosol | 3.1.4.46 | - | -
Glycerol-3-phosphate dehydrogenase (NAD) | Glycerol 3-phosphate + NAD+ ⇌ Dihydroxyacetone phosphate + H+ + NADH | cytosol | 1.1.1.94 | WP_090963537.1 | -
Glycerol-3-phosphate dehydrogenase (NADP) | Dihydroxyacetone phosphate + H+ + NADPH → Glycerol 3-phosphate + NADP+ | cytosol | 1.1.1.94 | WP_090963537.1 | -
Glycerophosphodiester phosphodiesterase (Glycerophosphoglycerol) | Glycerophosphoglycerol + H2O → Glycerol + Glycerol 3-phosphate + H+ | cytosol | 3.1.4.46 | - | -
Lysophospholipase L2 (2-acylglycerophosphoethanolamine, n-C16:0) | 2-Acyl-sn-glycero-3-phosphoethanolamine (n-C16:0) + H2O → Sn-Glycero-3-phosphoethanolamine + H+ + Hexadecanoate (n-C16:0) | cytosol | 3.1.1.5 | WP_090962032.1 or WP_090964029.1 | -
Glycerophosphodiester phosphodiesterase (Glycerophosphoethanolamine) | Sn-Glycero-3-phosphoethanolamine + H2O → Ethanolamine + Glycerol 3-phosphate + H+ | cytosol | 3.1.4.46 | WP_090964479.1 | -
Lysophospholipase L2 (2-acylglycerophosphoethanolamine, n-C18:0) | 2-Acyl-sn-glycero-3-phosphoethanolamine (n-C18:0) + H2O → Sn-Glycero-3-phosphoethanolamine + H+ + Octadecanoate (n-C18:0) | cytosol | 3.1.1.5 | WP_090962032.1 or WP_090964029.1 | -
Phosphatidylglycerol phosphate phosphatase (periplasm, n-C14:0) | H2O + Phosphatidylglycerophosphate (didodecanoyl, n-C12:0) → Phosphatidylglycerol (didodecanoyl, n-C12:0) + Phosphate | periplasm | 3.1.3.27 | - | -
Cardiolipin synthase (periplasmic, n-C12:0) | 2 Phosphatidylglycerol (didodecanoyl, n-C12:0) ⇌ Cardiolipin (tetradodecanoyl, n-C12:0) + Glycerol | periplasm | - | WP_090959559.1 or WP_090961985.1 | -
Cardiolipin hydrolase (periplasm, n-C12:0) | Cardiolipin (tetradodecanoyl, n-C12:0) + H2O → H+ + 1,2-didodecanoyl-sn-glycerol 3-phosphate + Phosphatidylglycerol (didodecanoyl, n-C12:0) | periplasm | - | - | -
Phospholipase A2 (phosphatidate, n-C12:0) (periplasm) | H2O + 1,2-didodecanoyl-sn-glycerol 3-phosphate → 1-dodecanoyl-sn-glycerol 3-phosphate + Dodecanoate (n-C12:0) + H+ | periplasm | 3.1.1.4 | - | -
Lysophospholipase L1 (2-acylglycerophosphotidate, n-C12:0) (periplasm) | 1-dodecanoyl-sn-glycerol 3-phosphate + H2O → Dodecanoate (n-C12:0) + Glycerol 3-phosphate + H+ | periplasm | 3.1.1.5 | WP_090961573.1 | -
Cardiolipin synthase (periplasmic, n-C14:0) | 2 Phosphatidylglycerol (ditetradecanoyl, n-C14:0) ⇌ Cardiolipin (tetratetradecanoyl, n-C14:0) + Glycerol | periplasm | - | WP_090959559.1 or WP_090961985.1 | -
Cardiolipin hydrolase (periplasm, n-C14:0) | Cardiolipin (tetratetradecanoyl, n-C14:0) + H2O → H+ + 1,2-ditetradecanoyl-sn-glycerol 3-phosphate + Phosphatidylglycerol (ditetradecanoyl, n-C14:0) | periplasm | - | - | -
Phosphatidate phosphatase (periplasmic, n-C14:0) | H2O + 1,2-ditetradecanoyl-sn-glycerol 3-phosphate → 1,2-Diacyl-sn-glycerol (ditetradecanoyl, n-C14:0) + Phosphate | periplasm | - | - | -
Phospholipase A2 (phosphatidate, n-C14:0) (periplasm) | H2O + 1,2-ditetradecanoyl-sn-glycerol 3-phosphate → 1-tetradecanoyl-sn-glycerol 3-phosphate + H+ + Tetradecanoate (n-C14:0) | periplasm | 3.1.1.4 | - | -
Lysophospholipase L1 (2-acylglycerophosphotidate, n-C14:0) (periplasm) | 1-tetradecanoyl-sn-glycerol 3-phosphate + H2O → Glycerol 3-phosphate + H+ + Tetradecanoate (n-C14:0) | periplasm | 3.1.1.5 | WP_090961573.1 | -
Cardiolipin synthase (periplasmic, n-C14:1) | 2 Phosphatidylglycerol (ditetradec-7-enoyl, n-C14:1) ⇌ Cardiolipin (tetratetradec-7-enoyl, n-C14:1) + Glycerol | periplasm | - | WP_090959559.1 or WP_090961985.1 | -
Cardiolipin hydrolase (periplasm, n-C14:1) | Cardiolipin (tetratetradec-7-enoyl, n-C14:1) + H2O → H+ + 1,2-ditetradec-7-enoyl-sn-glycerol 3-phosphate + Phosphatidylglycerol (ditetradec-7-enoyl, n-C14:1) | periplasm | - | - | -
Phospholipase A2 (phosphatidate, n-C14:1) (periplasm) | H2O + 1,2-ditetradec-7-enoyl-sn-glycerol 3-phosphate → 1-tetradec-7-enoyl-sn-glycerol 3-phosphate + H+ + Tetradecenoate (n-C14:1) | periplasm | 3.1.1.4 | - | -
Lysophospholipase L1 (2-acylglycerophosphotidate, n-C14:1) (periplasm) | 1-tetradec-7-enoyl-sn-glycerol 3-phosphate + H2O → Glycerol 3-phosphate + H+ + Tetradecenoate (n-C14:1) | periplasm | 3.1.1.5 | WP_090961573.1 | -
Cardiolipin synthase (periplasmic, n-C16:0) | 2 Phosphatidylglycerol (dihexadecanoyl, n-C16:0) ⇌ Cardiolipin (tetrahexadecanoyl, n-C16:0) + Glycerol | periplasm | - | WP_090959559.1 or WP_090961985.1 | -
Cardiolipin hydrolase (periplasm, n-C16:0) | Cardiolipin (tetrahexadecanoyl, n-C16:0) + H2O → H+ + 1,2-dihexadecanoyl-sn-glycerol 3-phosphate + Phosphatidylglycerol (dihexadecanoyl, n-C16:0) | periplasm | - | - | -
Phosphatidate phosphatase (periplasmic, n-C16:0) | H2O + 1,2-dihexadecanoyl-sn-glycerol 3-phosphate → 1,2-Diacyl-sn-glycerol (dihexadecanoyl, n-C16:0) + Phosphate | periplasm | 3.1.3.4 | - | -
Phospholipase A2 (phosphatidate, n-C16:0) (periplasm) | H2O + 1,2-dihexadecanoyl-sn-glycerol 3-phosphate → 1-hexadecanoyl-sn-glycerol 3-phosphate + H+ + Hexadecanoate (n-C16:0) | periplasm | 3.1.1.4 | - | -
Lysophospholipase L1 (2-acylglycerophosphotidate, n-C16:0) (periplasm) | 1-hexadecanoyl-sn-glycerol 3-phosphate + H2O → Glycerol 3-phosphate + H+ + Hexadecanoate (n-C16:0) | periplasm | 3.1.1.5 | WP_090961573.1 | -
Cardiolipin synthase (periplasmic, n-C16:1) | 2 Phosphatidylglycerol (dihexadec-9-enoyl, n-C16:1) ⇌ Cardiolipin (tetrahexadec-9-enoyl, n-C16:1) + Glycerol | periplasm | - | WP_090959559.1 or WP_090961985.1 | -
Cardiolipin hydrolase (periplasm, n-C16:1) | Cardiolipin (tetrahexadec-9-enoyl, n-C16:1) + H2O → H+ + 1,2-dihexadec-9-enoyl-sn-glycerol 3-phosphate + Phosphatidylglycerol (dihexadec-9-enoyl, n-C16:1) | periplasm | - | - | -
Phosphatidate phosphatase (periplasmic, n-C16:1) | H2O + 1,2-dihexadec-9-enoyl-sn-glycerol 3-phosphate → 1,2-Diacyl-sn-glycerol (dihexadec-9-enoyl, n-C16:1) + Phosphate | periplasm | - | - | -
Phospholipase A2 (phosphatidate, n-C16:1) (periplasm) | H2O + 1,2-dihexadec-9-enoyl-sn-glycerol 3-phosphate → 1-hexadec-9-enoyl-sn-glycerol 3-phosphate + H+ + Hexadecenoate (n-C16:1) | periplasm | - | - | -
Lysophospholipase L1 (2-acylglycerophosphotidate, n-C16:1) (periplasm) | 1-hexadec-9-enoyl-sn-glycerol 3-phosphate + H2O → Glycerol 3-phosphate + H+ + Hexadecenoate (n-C16:1) | periplasm | - | WP_090961573.1 | -
Cardiolipin synthase (periplasmic, n-C18:0) | 2 Phosphatidylglycerol (dioctadecanoyl, n-C18:0) ⇌ Cardiolipin (tetraoctadecanoyl, n-C18:0) + Glycerol | periplasm | - | WP_090959559.1 or WP_090961985.1 | -
Cardiolipin hydrolase (periplasm, n-C18:0) | Cardiolipin (tetraoctadecanoyl, n-C18:0) + H2O → H+ + 1,2-dioctadecanoyl-sn-glycerol 3-phosphate + Phosphatidylglycerol (dioctadecanoyl, n-C18:0) | periplasm | - | - | -
Phospholipase A2 (phosphatidate, n-C18:0) (periplasm) | H2O + 1,2-dioctadecanoyl-sn-glycerol 3-phosphate → 1-octadecanoyl-sn-glycerol 3-phosphate + H+ + Octadecanoate (n-C18:0) | periplasm | 3.1.1.4 | - | -
Lysophospholipase L1 (2-acylglycerophosphotidate, n-C18:0) (periplasm) | 1-octadecanoyl-sn-glycerol 3-phosphate + H2O → Glycerol 3-phosphate + H+ + Octadecanoate (n-C18:0) | periplasm | 3.1.1.5 | WP_090961573.1 | -
Phospholipase A2 (phosphatidylglycerol, n-C18:0) (periplasm) | H2O + Phosphatidylglycerol (dioctadecanoyl, n-C18:0) → 1-Acyl-sn-glycero-3-phosphoglycerol (n-C18:0) + H+ + Octadecanoate (n-C18:0) | periplasm | - | - | -
Lysophospholipase L1 (2-acylglycerophosphoglycerol, n-C18:0) (periplasm) | 1-Acyl-sn-glycero-3-phosphoglycerol (n-C18:0) + H2O → Glycerophosphoglycerol + H+ + Octadecanoate (n-C18:0) | periplasm | - | WP_090961573.1 | -
Cardiolipin synthase (periplasmic, n-C18:1) | 2 Phosphatidylglycerol (dioctadec-11-enoyl, n-C18:1) ⇌ Cardiolipin (tetraoctadec-11-enoyl, n-C18:1) + Glycerol | periplasm | - | WP_090959559.1 or WP_090961985.1 | -
Cardiolipin hydrolase (periplasm, n-C18:1) | Cardiolipin (tetraoctadec-11-enoyl, n-C18:1) + H2O → H+ + 1,2-dioctadec-11-enoyl-sn-glycerol 3-phosphate + Phosphatidylglycerol (dioctadec-11-enoyl, n-C18:1) | periplasm | - | - | -
Phospholipase A2 (phosphatidate, n-C18:1) (periplasm) | H2O + 1,2-dioctadec-11-enoyl-sn-glycerol 3-phosphate → 1-octadec-11-enoyl-sn-glycerol 3-phosphate + H+ + Octadecenoate (n-C18:1) | periplasm | - | - | -
Lysophospholipase L1 (2-acylglycerophosphotidate, n-C18:1) (periplasm) | 1-octadec-11-enoyl-sn-glycerol 3-phosphate + H2O → Glycerol 3-phosphate + H+ + Octadecenoate (n-C18:1) | periplasm | - | WP_090961573.1 | -
Phosphatidylglycerol phosphate phosphatase (periplasm, n-C14:0) | H2O + Phosphatidylglycerophosphate (ditetradecanoyl, n-C14:0) → Phosphatidylglycerol (ditetradecanoyl, n-C14:0) + Phosphate | periplasm | - | - | -
Phosphatidylglycerol phosphate phosphatase (periplasm, n-C14:1) | H2O + Phosphatidylglycerophosphate (ditetradec-7-enoyl, n-C14:1) → Phosphatidylglycerol (ditetradec-7-enoyl, n-C14:1) + Phosphate | periplasm | - | - | -
Phosphatidylglycerol phosphate phosphatase (periplasm, n-C16:0) | H2O + Phosphatidylglycerophosphate (dihexadecanoyl, n-C16:0) → Phosphatidylglycerol (dihexadecanoyl, n-C16:0) + Phosphate | periplasm | 3.1.3.27 | - | -
Phosphatidylglycerol phosphate phosphatase (periplasm, n-C16:1) | H2O + Phosphatidylglycerophosphate (dihexadec-9-enoyl, n-C16:1) → Phosphatidylglycerol (dihexadec-9-enoyl, n-C16:1) + Phosphate | periplasm | 3.1.3.27 | - | -
Phosphatidylglycerol phosphate phosphatase (periplasm, n-C18:0) | H2O + Phosphatidylglycerophosphate (dioctadecanoyl, n-C18:0) → Phosphatidylglycerol (dioctadecanoyl, n-C18:0) + Phosphate | periplasm | 3.1.3.27 | - | -
Phosphatidylglycerol phosphate phosphatase (periplasm, n-C18:1) | H2O + Phosphatidylglycerophosphate (dioctadec-11-enoyl, n-C18:1) → Phosphatidylglycerol (dioctadec-11-enoyl, n-C18:1) + Phosphate | periplasm | 3.1.3.27 | - | -
Phospholipase A1 (phosphatidylethanolamine, n-C16:0) (periplasm) | H2O + Phosphatidylethanolamine (dihexadecanoyl, n-C16:0) → 2-Acyl-sn-glycero-3-phosphoethanolamine (n-C16:0) + H+ + Hexadecanoate (n-C16:0) | periplasm | 3.1.1.32 | - | -
Phospholipase A2 (phosphatidylethanolamine, n-C12:0) (periplasm) | H2O + Phosphatidylethanolamine (didodecanoyl, n-C12:0) → 1-Acyl-sn-glycero-3-phosphoethanolamine (n-C12:0) + Dodecanoate (n-C12:0) + H+ | periplasm | - | - | -
Lysophospholipase L1 (2-acylglycerophosphoethanolamine, n-C12:0) (periplasm) | 1-Acyl-sn-glycero-3-phosphoethanolamine (n-C12:0) + H2O → Dodecanoate (n-C12:0) + Sn-Glycero-3-phosphoethanolamine + H+ | periplasm | - | WP_090961573.1 | -
Phospholipase A2 (phosphatidylethanolamine, n-C14:0) (periplasm) | H2O + Phosphatidylethanolamine (ditetradecanoyl, n-C14:0) → 1-Acyl-sn-glycero-3-phosphoethanolamine (n-C14:0) + H+ + Tetradecanoate (n-C14:0) | periplasm | - | - | -
Lysophospholipase L1 (2-acylglycerophosphoethanolamine, n-C14:0) (periplasm) | 1-Acyl-sn-glycero-3-phosphoethanolamine (n-C14:0) + H2O → Sn-Glycero-3-phosphoethanolamine + H+ + Tetradecanoate (n-C14:0) | periplasm | - | WP_090961573.1 | -
Phospholipase A2 (phosphatidylethanolamine, n-C14:1) (periplasm) | H2O + Phosphatidylethanolamine (ditetradec-7-enoyl, n-C14:1) → 1-Acyl-sn-glycero-3-phosphoethanolamine (n-C14:1) + H+ + Tetradecenoate (n-C14:1) | periplasm | - | - | -
Lysophospholipase L1 (2-acylglycerophosphoethanolamine, n-C14:1) (periplasm) | 1-Acyl-sn-glycero-3-phosphoethanolamine (n-C14:1) + H2O → Sn-Glycero-3-phosphoethanolamine + H+ + Tetradecenoate (n-C14:1) | periplasm | - | WP_090961573.1 | -
Phospholipase A2 (phosphatidylethanolamine, n-C18:0) (periplasm) | H2O + Phosphatidylethanolamine (dioctadecanoyl, n-C18:0) → 1-Acyl-sn-glycero-3-phosphoethanolamine (n-C18:0) + H+ + Octadecanoate (n-C18:0) | periplasm | - | - | -
Lysophospholipase L1 (2-acylglycerophosphoethanolamine, n-C18:0) (periplasm) | 1-Acyl-sn-glycero-3-phosphoethanolamine (n-C18:0) + H2O → Sn-Glycero-3-phosphoethanolamine + H+ + Octadecanoate (n-C18:0) | periplasm | - | WP_090961573.1 | -
Sulfite reductase | 5 H+ + 3 NADH + Sulfite → 3 H2O + Hydrogen sulfide + 3 NAD+ | cytosol | - | - | -

Genes: WP_090959755.1, WP_026358398.1, WP_090962837.1, WP_090962687.1, WP_090959342.1, WP_090966662.1, WP_090959559.1, WP_090961985.1, WP_090960784.1, WP_090965273.1, WP_090964491.1, WP_090963537.1, WP_090964479.1, WP_090961573.1, WP_090962032.1, WP_090964029.1, WP_090959822.1, WP_090959906.1, WP_090959903.1